A KEGG organism pathway
Organism: Algimonas porphyrae (Prokaryotes > Bacteria > Alphaproteobacteria > Algimonas)
Derived from the reference map by orthology, which does not show that the pathway is active here.
Only part of this genome's gene assignments is listed here.

Reactions
Sulfate => Adenylyl sulfate. ATP + Sulfate <=> Diphosphate + Adenylyl sulfate (R00529, EC 2.7.7.4). Catalysed by bifunctional enzyme CysN/CysC: cysN (AB6B39_14440); sulfate adenylyltransferase subunit 2: cysD (AB6B39_14435).
Pyruvate + L-Aspartate 4-semialdehyde => (2S,4S)-4-Hydroxy-2,3,4,5-tetrahydrodipicolinate. L-Aspartate 4-semialdehyde + Pyruvate <=> (2S,4S)-4-Hydroxy-2,3,4,5-tetrahydrodipicolinate + H2O (R10147, EC 4.3.3.7). Catalysed by 4-hydroxy-tetrahydrodipicolinate synthase: dapA (AB6B39_11640).
(2S,4S)-4-Hydroxy-2,3,4,5-tetrahydrodipicolinate => 2,3,4,5-Tetrahydrodipicolinate. 2,3,4,5-Tetrahydrodipicolinate + NAD+ + H2O <=> (2S,4S)-4-Hydroxy-2,3,4,5-tetrahydrodipicolinate + NADH + H+ (R04198, EC 1.17.1.8). Catalysed by 4-hydroxy-tetrahydrodipicolinate reductase: dapB (AB6B39_02580).
(2S,4S)-4-Hydroxy-2,3,4,5-tetrahydrodipicolinate => 2,3,4,5-Tetrahydrodipicolinate. 2,3,4,5-Tetrahydrodipicolinate + NADP+ + H2O <=> (2S,4S)-4-Hydroxy-2,3,4,5-tetrahydrodipicolinate + NADPH + H+ (R04199, EC 1.17.1.8). Catalysed by 4-hydroxy-tetrahydrodipicolinate reductase: dapB.

This pathway is Monobactam biosynthesis - Algimonas porphyrae.
KEGG pathway apop00261
Class: Metabolism > Biosynthesis of other secondary metabolites

Monobactams are beta-lactam antibiotics containing a monocyclic beta-lactam nucleus, which is structurally different from penicillin and cephalosporin core structures with another fused ring. This diagram shows biosynthesis of nocardicin A, a naturally occurring monobactam, via the pentapeptide formed by condensation of L-4-hydroxyphenylglycine (L-pHPG), L-arginine and L-serine. Other naturally occurring monobactams are also shown but the biosynthetic pathway is not yet fully characterized. Sulfazecin and other 3-aminomonobactamic acid derivatives are derived from serine or threonine, and tabtoxinine-beta-lactam is a phytotoxin. Aztreonam, a synthetic monobactam originally isolated as SQ 26,180 from Chromobacterium violaceum, is the first clinically used monobactam.
